# Fatty acid biosynthesis - Panthera pardus (leopard)
KEGG pathway ppad00061
Organism: Panthera pardus (leopard) (Eukaryotes > Animals > Mammals > Carnivora)
Derived from the reference map by orthology, which does not show that the pathway is active here.
Class: Metabolism > Lipid metabolism

[Fatty acid biosynthesis, elongation (module M00083, complete in this genome)]
(1) Acetyl-[acyl-carrier protein] + Malonyl-[acyl-carrier protein] => Acetoacetyl-[acp]. Acetyl-[acyl-carrier protein] + Malonyl-[acyl-carrier protein] <=> Acetoacetyl-[acp] + CO2 + Acyl-carrier protein (R04355, EC 2.3.1.179, 2.3.1.85). Catalysed by fatty acid synthase, animal type: FASN (109276748); 3-oxoacyl-[acyl-carrier-protein] synthase II: OXSM (109251387).
(2) Acetoacetyl-[acp] <=> (3R)-3-Hydroxybutanoyl-[acyl-carrier protein]. (3R)-3-Hydroxybutanoyl-[acyl-carrier protein] + NADP+ <=> Acetoacetyl-[acp] + NADPH + H+ (R04533, EC 2.3.1.85, 1.1.1.-). Catalysed by fatty acid synthase, animal type: FASN; carbonyl reductase 4 / 3-oxoacyl-[acyl-carrier protein] reductase beta subunit: CBR4 (109262437).
(3) (3R)-3-Hydroxybutanoyl-[acyl-carrier protein] <=> But-2-enoyl-[acyl-carrier protein]. (3R)-3-Hydroxybutanoyl-[acyl-carrier protein] <=> But-2-enoyl-[acyl-carrier protein] + H2O (R04428, EC 2.3.1.85, 4.2.1.-). Catalysed by fatty acid synthase, animal type: FASN; 3-hydroxyacyl-thioester dehydratase, animal type: HTD2 (109279087).
(4) But-2-enoyl-[acyl-carrier protein] <=> Butyryl-[acp]. Butyryl-[acp] + NADP+ <=> But-2-enoyl-[acyl-carrier protein] + NADPH + H+ (R04430, EC 2.3.1.85, 1.3.1.-). Catalysed by fatty acid synthase, animal type: FASN; mitochondrial enoyl-[acyl-carrier protein] reductase / trans-2-enoyl-CoA reductase: MECR (109256753).
(5) Butyryl-[acp] + Malonyl-[acyl-carrier protein] => 3-Oxohexanoyl-[acp]. Butyryl-[acp] + Malonyl-[acyl-carrier protein] <=> 3-Oxohexanoyl-[acp] + CO2 + Acyl-carrier protein (R04952, EC 2.3.1.179, 2.3.1.85). Catalysed by fatty acid synthase, animal type: FASN; 3-oxoacyl-[acyl-carrier-protein] synthase II: OXSM.
(6) 3-Oxohexanoyl-[acp] <=> (3R)-3-Hydroxyhexanoyl-[acyl-carrier protein]. (3R)-3-Hydroxyhexanoyl-[acyl-carrier protein] + NADP+ <=> 3-Oxohexanoyl-[acp] + NADPH + H+ (R04953, EC 2.3.1.85, 1.1.1.-). Catalysed by fatty acid synthase, animal type: FASN; carbonyl reductase 4 / 3-oxoacyl-[acyl-carrier protein] reductase beta subunit: CBR4.
(7) (3R)-3-Hydroxyhexanoyl-[acyl-carrier protein] <=> trans-Hex-2-enoyl-[acp]. (3R)-3-Hydroxyhexanoyl-[acyl-carrier protein] <=> trans-Hex-2-enoyl-[acp] + H2O (R04954, EC 2.3.1.85, 4.2.1.-). Catalysed by fatty acid synthase, animal type: FASN; 3-hydroxyacyl-thioester dehydratase, animal type: HTD2.
(8) trans-Hex-2-enoyl-[acp] <=> Hexanoyl-[acp]. Hexanoyl-[acp] + NADP+ <=> trans-Hex-2-enoyl-[acp] + NADPH + H+ (R04956, EC 2.3.1.85, 1.3.1.-). Catalysed by fatty acid synthase, animal type: FASN; mitochondrial enoyl-[acyl-carrier protein] reductase / trans-2-enoyl-CoA reductase: MECR.
(9) Hexanoyl-[acp] + Malonyl-[acyl-carrier protein] => 3-Oxooctanoyl-[acp]. Hexanoyl-[acp] + Malonyl-[acyl-carrier protein] <=> 3-Oxooctanoyl-[acp] + CO2 + Acyl-carrier protein (R04957, EC 2.3.1.179, 2.3.1.85). Catalysed by fatty acid synthase, animal type: FASN; 3-oxoacyl-[acyl-carrier-protein] synthase II: OXSM.
(10) 3-Oxooctanoyl-[acp] <=> (3R)-3-Hydroxyoctanoyl-[acyl-carrier protein]. (3R)-3-Hydroxyoctanoyl-[acyl-carrier protein] + NADP+ <=> 3-Oxooctanoyl-[acp] + NADPH + H+ (R04536, EC 2.3.1.85, 1.1.1.-). Catalysed by fatty acid synthase, animal type: FASN; carbonyl reductase 4 / 3-oxoacyl-[acyl-carrier protein] reductase beta subunit: CBR4.
(11) (3R)-3-Hydroxyoctanoyl-[acyl-carrier protein] <=> trans-Oct-2-enoyl-[acp]. (3R)-3-Hydroxyoctanoyl-[acyl-carrier protein] <=> trans-Oct-2-enoyl-[acp] + H2O (R04537, EC 2.3.1.85, 4.2.1.-). Catalysed by fatty acid synthase, animal type: FASN; 3-hydroxyacyl-thioester dehydratase, animal type: HTD2.
(12) trans-Oct-2-enoyl-[acp] <=> Octanoyl-[acp]. Octanoyl-[acp] + NADP+ <=> trans-Oct-2-enoyl-[acp] + NADPH + H+ (R04959, EC 2.3.1.85, 1.3.1.-). Catalysed by fatty acid synthase, animal type: FASN; mitochondrial enoyl-[acyl-carrier protein] reductase / trans-2-enoyl-CoA reductase: MECR.
(13) Octanoyl-[acp] + Malonyl-[acyl-carrier protein] => 3-Oxodecanoyl-[acp]. Octanoyl-[acp] + Malonyl-[acyl-carrier protein] <=> 3-Oxodecanoyl-[acp] + CO2 + Acyl-carrier protein (R04960, EC 2.3.1.179, 2.3.1.85). Catalysed by fatty acid synthase, animal type: FASN; 3-oxoacyl-[acyl-carrier-protein] synthase II: OXSM.
(14) 3-Oxodecanoyl-[acp] <=> (3R)-3-Hydroxydecanoyl-[acyl-carrier protein]. (3R)-3-Hydroxydecanoyl-[acyl-carrier protein] + NADP+ <=> 3-Oxodecanoyl-[acp] + NADPH (R04534, EC 2.3.1.85, 1.1.1.-). Catalysed by fatty acid synthase, animal type: FASN; carbonyl reductase 4 / 3-oxoacyl-[acyl-carrier protein] reductase beta subunit: CBR4.
(15) (3R)-3-Hydroxydecanoyl-[acyl-carrier protein] <=> trans-Dec-2-enoyl-[acp]. (3R)-3-Hydroxydecanoyl-[acyl-carrier protein] <=> trans-Dec-2-enoyl-[acp] + H2O (R04535, EC 2.3.1.85, 4.2.1.-). Catalysed by fatty acid synthase, animal type: FASN; 3-hydroxyacyl-thioester dehydratase, animal type: HTD2.
(16) trans-Dec-2-enoyl-[acp] <=> Decanoyl-[acp]. Decanoyl-[acp] + NADP+ <=> trans-Dec-2-enoyl-[acp] + NADPH + H+ (R04962, EC 2.3.1.85, 1.3.1.-). Catalysed by fatty acid synthase, animal type: FASN; mitochondrial enoyl-[acyl-carrier protein] reductase / trans-2-enoyl-CoA reductase: MECR.
(17) Decanoyl-[acp] + Malonyl-[acyl-carrier protein] => 3-Oxododecanoyl-[acp]. Decanoyl-[acp] + Malonyl-[acyl-carrier protein] <=> 3-Oxododecanoyl-[acp] + CO2 + Acyl-carrier protein (R04963, EC 2.3.1.179, 2.3.1.85). Catalysed by fatty acid synthase, animal type: FASN; 3-oxoacyl-[acyl-carrier-protein] synthase II: OXSM.
(18) 3-Oxododecanoyl-[acp] <=> (3R)-3-Hydroxydodecanoyl-[acyl-carrier protein]. (3R)-3-Hydroxydodecanoyl-[acyl-carrier protein] + NADP+ <=> 3-Oxododecanoyl-[acp] + NADPH + H+ (R04964, EC 2.3.1.85, 1.1.1.-). Catalysed by fatty acid synthase, animal type: FASN; carbonyl reductase 4 / 3-oxoacyl-[acyl-carrier protein] reductase beta subunit: CBR4.
(19) (3R)-3-Hydroxydodecanoyl-[acyl-carrier protein] <=> trans-Dodec-2-enoyl-[acp]. (3R)-3-Hydroxydodecanoyl-[acyl-carrier protein] <=> trans-Dodec-2-enoyl-[acp] + H2O (R04965, EC 2.3.1.85, 4.2.1.-). Catalysed by fatty acid synthase, animal type: FASN; 3-hydroxyacyl-thioester dehydratase, animal type: HTD2.
(20) trans-Dodec-2-enoyl-[acp] <=> Dodecanoyl-[acyl-carrier protein]. Dodecanoyl-[acyl-carrier protein] + NADP+ <=> trans-Dodec-2-enoyl-[acp] + NADPH + H+ (R04725, EC 2.3.1.85, 1.3.1.-). Catalysed by fatty acid synthase, animal type: FASN; mitochondrial enoyl-[acyl-carrier protein] reductase / trans-2-enoyl-CoA reductase: MECR.
(21) Dodecanoyl-[acyl-carrier protein] + Malonyl-[acyl-carrier protein] => 3-Oxotetradecanoyl-[acp]. Dodecanoyl-[acyl-carrier protein] + Malonyl-[acyl-carrier protein] <=> 3-Oxotetradecanoyl-[acp] + CO2 + Acyl-carrier protein (R04726, EC 2.3.1.179, 2.3.1.85). Catalysed by fatty acid synthase, animal type: FASN; 3-oxoacyl-[acyl-carrier-protein] synthase II: OXSM.
(22) 3-Oxotetradecanoyl-[acp] <=> (3R)-3-Hydroxytetradecanoyl-[acyl-carrier protein]. (3R)-3-Hydroxytetradecanoyl-[acyl-carrier protein] + NADP+ <=> 3-Oxotetradecanoyl-[acp] + NADPH + H+ (R04566, EC 2.3.1.85, 1.1.1.-). Catalysed by fatty acid synthase, animal type: FASN; carbonyl reductase 4 / 3-oxoacyl-[acyl-carrier protein] reductase beta subunit: CBR4.
(23) (3R)-3-Hydroxytetradecanoyl-[acyl-carrier protein] <=> trans-Tetradec-2-enoyl-[acp]. (3R)-3-Hydroxytetradecanoyl-[acyl-carrier protein] <=> trans-Tetradec-2-enoyl-[acp] + H2O (R04568, EC 2.3.1.85, 4.2.1.-). Catalysed by fatty acid synthase, animal type: FASN; 3-hydroxyacyl-thioester dehydratase, animal type: HTD2.
(24) trans-Tetradec-2-enoyl-[acp] <=> Tetradecanoyl-[acp]. Tetradecanoyl-[acp] + NADP+ <=> trans-Tetradec-2-enoyl-[acp] + NADPH + H+ (R04967, EC 2.3.1.85, 1.3.1.-). Catalysed by fatty acid synthase, animal type: FASN; mitochondrial enoyl-[acyl-carrier protein] reductase / trans-2-enoyl-CoA reductase: MECR.
(25) Tetradecanoyl-[acp] + Malonyl-[acyl-carrier protein] => 3-Oxohexadecanoyl-[acp]. Tetradecanoyl-[acp] + Malonyl-[acyl-carrier protein] <=> 3-Oxohexadecanoyl-[acp] + CO2 + Acyl-carrier protein (R04968, EC 2.3.1.179, 2.3.1.85). Catalysed by fatty acid synthase, animal type: FASN; 3-oxoacyl-[acyl-carrier-protein] synthase II: OXSM.
(26) 3-Oxohexadecanoyl-[acp] <=> (3R)-3-Hydroxypalmitoyl-[acyl-carrier protein]. (3R)-3-Hydroxypalmitoyl-[acyl-carrier protein] + NADP+ <=> 3-Oxohexadecanoyl-[acp] + NADPH + H+ (R04543, EC 2.3.1.85, 1.1.1.-). Catalysed by fatty acid synthase, animal type: FASN; carbonyl reductase 4 / 3-oxoacyl-[acyl-carrier protein] reductase beta subunit: CBR4.
(27) (3R)-3-Hydroxypalmitoyl-[acyl-carrier protein] <=> trans-Hexadec-2-enoyl-[acp]. (3R)-3-Hydroxypalmitoyl-[acyl-carrier protein] <=> trans-Hexadec-2-enoyl-[acp] + H2O (R04544, EC 2.3.1.85, 4.2.1.-). Catalysed by fatty acid synthase, animal type: FASN; 3-hydroxyacyl-thioester dehydratase, animal type: HTD2.
(28) trans-Hexadec-2-enoyl-[acp] <=> Hexadecanoyl-[acp]. Hexadecanoyl-[acp] + NADP+ <=> trans-Hexadec-2-enoyl-[acp] + NADPH + H+ (R04970, EC 2.3.1.85, 1.3.1.-). Catalysed by fatty acid synthase, animal type: FASN; mitochondrial enoyl-[acyl-carrier protein] reductase / trans-2-enoyl-CoA reductase: MECR.

[Fatty acid biosynthesis, initiation (module M00082, complete in this genome)]
(1) Acetyl-CoA <=> Malonyl-CoA. ATP + Acetyl-CoA + HCO3- <=> ADP + Orthophosphate + Malonyl-CoA (R00742, EC 6.4.1.2). Catalysed by acetyl-CoA carboxylase / biotin carboxylase 2: ACACB (109277478); acetyl-CoA carboxylase / biotin carboxylase 1: ACACA (109251979).
(2) Malonyl-CoA => Malonyl-[acyl-carrier protein]. Malonyl-CoA + Acyl-carrier protein <=> CoA + Malonyl-[acyl-carrier protein] (R01626, EC 2.3.1.39, 2.3.1.85). Catalysed by [acyl-carrier-protein] S-malonyltransferase: MCAT (109265679); fatty acid synthase, animal type: FASN.
(3) From the substrate of step 1: Acetyl-CoA => Acetyl-[acyl-carrier protein]. Acetyl-CoA + Acyl-carrier protein <=> CoA + Acetyl-[acyl-carrier protein] (R01624, EC 2.3.1.85). Catalysed by fatty acid synthase, animal type: FASN.
(4) Acetyl-[acyl-carrier protein] + Malonyl-[acyl-carrier protein] => Acetoacetyl-[acp]. Reaction R04355 (FASN, OXSM), as in step 1 of module M00083.

[Further reactions]
* Hexadecanoic acid => Palmitoyl-CoA. ATP + Hexadecanoic acid + CoA <=> AMP + Palmitoyl-CoA + Diphosphate (R01280, EC 6.2.1.3). Catalysed by long-chain-fatty-acid---CoA ligase: ACSL5 (109272907), ACSL4 (109253666), ACSL1 (109251013), ACSL3 (109264992), ACSL6 (109250899); long-chain-fatty-acid---CoA ligase: ACSBG1 (109273585), 109255996, ACSBG2 (109255999).
* Acyl-[acyl-carrier protein] + Malonyl-[acyl-carrier protein] => 3-Oxoacyl-[acyl-carrier protein]. Acyl-[acyl-carrier protein] + Malonyl-[acyl-carrier protein] <=> 3-Oxoacyl-[acyl-carrier protein] + CO2 + Acyl-carrier protein (R02768, EC 2.3.1.179). Catalysed by 3-oxoacyl-[acyl-carrier-protein] synthase II: OXSM.
* 3-Oxoacyl-[acyl-carrier protein] <=> (3R)-3-Hydroxyacyl-[acyl-carrier protein]. (3R)-3-Hydroxyacyl-[acyl-carrier protein] + NADP+ <=> 3-Oxoacyl-[acyl-carrier protein] + NADPH + H+ (R02767, EC 1.1.1.-). Catalysed by carbonyl reductase 4 / 3-oxoacyl-[acyl-carrier protein] reductase beta subunit: CBR4.
* (3R)-3-Hydroxyacyl-[acyl-carrier protein] <=> trans-2,3-Dehydroacyl-[acyl-carrier protein]. (3R)-3-Hydroxyacyl-[acyl-carrier protein] <=> trans-2,3-Dehydroacyl-[acyl-carrier protein] + H2O (R10208, EC 4.2.1.-). Catalysed by 3-hydroxyacyl-thioester dehydratase, animal type: HTD2.
* trans-2,3-Dehydroacyl-[acyl-carrier protein] <=> Acyl-[acyl-carrier protein]. Acyl-[acyl-carrier protein] + NADP+ <=> trans-2,3-Dehydroacyl-[acyl-carrier protein] + NADPH + H+ (R01404, EC 1.3.1.-). Catalysed by fatty acid synthase, animal type: FASN; mitochondrial enoyl-[acyl-carrier protein] reductase / trans-2-enoyl-CoA reductase: MECR.
* Hexadecanoyl-[acp] + Malonyl-[acyl-carrier protein] => 3-Oxostearoyl-[acp]. Hexadecanoyl-[acp] + Malonyl-[acyl-carrier protein] <=> 3-Oxostearoyl-[acp] + Acyl-carrier protein + CO2 (R07762, EC 2.3.1.179). Catalysed by 3-oxoacyl-[acyl-carrier-protein] synthase II: OXSM.
* Tetradecanoyl-[acp] => Tetradecanoic acid. Tetradecanoyl-[acp] + H2O <=> Acyl-carrier protein + Tetradecanoic acid (R08159, EC 3.1.2.14). Catalysed by fatty acid synthase, animal type: FASN.
* Hexadecanoyl-[acp] => Hexadecanoic acid. Hexadecanoyl-[acp] + H2O <=> Acyl-carrier protein + Hexadecanoic acid (R01706, EC 2.3.1.85). Catalysed by fatty acid synthase, animal type: FASN.
* Malonyl-CoA + Acetyl-CoA => Long-chain fatty acid. Acetyl-CoA + n Malonyl-CoA + 2n NADPH + 2n H+ <=> Long-chain fatty acid + n CO2 + 2n NADP+ + (n+1) CoA + n H2O (R05188, EC 2.3.1.85). Catalysed by fatty acid synthase, animal type: FASN.
* Long-chain fatty acid => Long-chain acyl-CoA. ATP + Long-chain fatty acid + CoA <=> AMP + Diphosphate + Long-chain acyl-CoA (R00390, EC 6.2.1.3). Catalysed by long-chain-fatty-acid---CoA ligase: ACSL5, ACSL4, ACSL1, ACSL3, ACSL6; long-chain-fatty-acid---CoA ligase: ACSBG1, 109255996, ACSBG2.
* Malonate => Malonyl-CoA. ATP + Malonate + CoA <=> AMP + Diphosphate + Malonyl-CoA (R12300, EC 6.2.1.76, 6.2.1.-). Catalysed by malonyl-CoA/methylmalonyl-CoA synthetase: ACSF3 (109245531).

[Other genes on the map]
* HSD17B8 (109271428): estradiol 17-beta-dehydrogenase 8 [K13370; EC 1.1.1.62, 1.1.1.239]

[Compounds on the reference map, across all species]
Acetyl-CoA; Malonyl-CoA; Palmitoyl-CoA; Acyl-[acyl-carrier protein]; Acyl-carrier protein; Hexadecanoic acid; Malonate; Long-chain fatty acid; 3-Oxoacyl-[acyl-carrier protein]; trans-2,3-Dehydroacyl-[acyl-carrier protein]; (9Z)-Octadecenoic acid; Oleoyl-[acyl-carrier protein]; Malonyl-[acyl-carrier protein]; (3R)-3-Hydroxyacyl-[acyl-carrier protein]; Octadecanoic acid; Decanoic acid; Dodecanoic acid; Long-chain acyl-CoA; Acetyl-[acyl-carrier protein]; Octadecanoyl-[acyl-carrier protein]; cis-Dec-3-enoyl-[acp]; But-2-enoyl-[acyl-carrier protein]; (3R)-3-Hydroxybutanoyl-[acyl-carrier protein]; (3R)-3-Hydroxydecanoyl-[acyl-carrier protein]; (3R)-3-Hydroxyoctanoyl-[acyl-carrier protein]; (3R)-3-Hydroxypalmitoyl-[acyl-carrier protein]; (3R)-3-Hydroxytetradecanoyl-[acyl-carrier protein]; Dodecanoyl-[acyl-carrier protein]; Acetoacetyl-[acp]; Butyryl-[acp]; 3-Oxohexanoyl-[acp]; (3R)-3-Hydroxyhexanoyl-[acyl-carrier protein]; trans-Hex-2-enoyl-[acp]; Hexanoyl-[acp]; 3-Oxooctanoyl-[acp]; trans-Oct-2-enoyl-[acp]; Octanoyl-[acp]; 3-Oxodecanoyl-[acp]; trans-Dec-2-enoyl-[acp]; Decanoyl-[acp]; 3-Oxododecanoyl-[acp]; (3R)-3-Hydroxydodecanoyl-[acyl-carrier protein]; trans-Dodec-2-enoyl-[acp]; 3-Oxotetradecanoyl-[acp]; trans-Tetradec-2-enoyl-[acp]; Tetradecanoyl-[acp]; 3-Oxohexadecanoyl-[acp]; trans-Hexadec-2-enoyl-[acp]; Hexadecanoyl-[acp]; Octanoic acid; Tetradecanoic acid; (9Z)-Hexadecenoic acid; 3-Oxostearoyl-[acp]; (3R)-3-Hydroxyoctadecanoyl-[acyl-carrier protein]; (2E)-Octadecenoyl-[acp]; Hexadecenoyl-[acyl-carrier protein]; Long-chain acyl-[acyl-carrier protein]; n-7 Unsaturated acyl-[acyl-carrier protein]

[Modules complete in this genome]
* beta-Oxidation, acyl-CoA synthesis (M00086)
* Fatty acid biosynthesis, initiation (M00082)
* Fatty acid biosynthesis, elongation (M00083)
* Fatty acid biosynthesis in mitochondria, animals (M00873)

[Related pathways]
* Citrate cycle (TCA cycle); Fatty acid elongation; Fatty acid degradation; beta-Alanine metabolism; Glycerolipid metabolism; Glycerophospholipid metabolism; Pyruvate metabolism; Lipoic acid metabolism
